Carbohydrate-active enzymes of one genome, by CAZy family (locus or protein name [GenBank protein]).
Glycoside Hydrolases (GH) in 19 proteins; GlycosylTransferases (GT) in 32 proteins; Carbohydrate Esterases (CE) in 2 proteins; Carbohydrate-Binding Modules (CBM) in 5 proteins

GH2
  FEF05_03750 [QEM87663.1]
GH3
  FEF05_08105 (NagZ) [QEM88424.1]
GH23
  FEF05_06580 [QEM88157.1]
  FEF05_10240 (MltC) [QEM88795.1]
  FEF05_09785 (MltF) [QEM88710.1]
GH24
  FEF05_06840 [QEM88203.1]
  FEF05_06945 [QEM88222.1]
  FEF05_08705 [QEM88530.1]
GH29
  FEF05_00180 [QEM87065.1]
GH32
  FEF05_08775 [QEM88540.1]
GH33
  FEF05_11525 [QEM88993.1]
GH35
  FEF05_05005 [QEM87892.1]
GH77
  FEF05_05255 (MalQ) [QEM87931.1]
GH102
  FEF05_06725 (MltA) [QEM88184.1]
GH103
  FEF05_07085 [QEM88245.1]
GH108
  FEF05_00555 [QEM87131.1]
GHnc
  FEF05_10900 (MltG) [QEM88896.1]
GT2
  FEF05_03565 [QEM87630.1]
  FEF05_08240 [QEM88446.1]
  FEF05_04275 [QEM87758.1]
  FEF05_09125 [QEM88604.1]
  FEF05_03560 [QEM87629.1]
GT4
  FEF05_04265 [QEM87756.1]
  FEF05_08070 [QEM88418.1]
  FEF05_08065 [QEM88417.1]
GT5
  FEF05_05500 (GlgA) [QEM87977.1]
GT9
  FEF05_10070 [QEM88764.1]
  FEF05_08280 [QEM88454.1]
  FEF05_09180 (WaaF) [QEM88613.1]
  FEF05_08085 [QEM88420.1]
GT19
  FEF05_08335 [QEM88465.1]
GT25
  FEF05_08075 [QEM88419.1]
  FEF05_08060 [QEM88416.1]
  FEF05_04270 [QEM87757.1]
GT26
  FEF05_09000 (RffM) [QEM88581.1]
GT28
  FEF05_04655 (MurG) [QEM87824.1]
GT30
  FEF05_01535 [QEM87297.1]
GT32
  FEF05_08840 [QEM88551.1]
GT35
  FEF05_11660 [QEM89018.1]
  FEF05_04550 (GlgP) [QEM87805.1]
GT51
  FEF05_05300 (MtgA) [QEM87940.1]
  FEF05_03940 [QEM87695.1]
  FEF05_08985 (MrcB) [QEM88578.1]
GT56
  FEF05_08990 [QEM88579.1]
GT100
  FEF05_04255 [QEM87754.1]
GT119
  FEF05_09635 (RodA) [QEM88688.1]
  FEF05_04650 (FtsW) [QEM87823.1]
GT120
  FEF05_08995 (WzyE) [QEM88580.1]
GT129
  FEF05_03555 (fragment) [QEM87628.1]
CE9
  FEF05_02780 (NagA) [QEM87504.1]
CE11
  FEF05_04685 (LpxC) [QEM87830.1]
CBM48+GH13
  FEF05_05490 (GlgX) [QEM87975.1]
  FEF05_05480 (GlgB) [QEM87973.1]
CBM50
  FEF05_10860 [QEM88892.1]
  FEF05_03535 [QEM87625.1]
  FEF05_10855 (NlpD) [QEM88891.1]

This is Glaesserella parasuis HPS-1.